Glycolysis / Gluconeogenesis in Burkholderia multivorans (strain ATCC 17616 / 249)
Subsystem of Path2Models BMID000000140961, a genome-scale metabolic model of Burkholderia multivorans (strain ATCC 17616 / 249). It holds 41 reactions and 92 genes.
The model assigns no subsystems; reactions are grouped by the KEGG pathway of their KEGG reaction, so a group may be only a fragment of its pathway. Arrows are two-way because the pipeline did not curate directions.

- D-fructofuranose 1,6-bisphosphate(4-) <-> D-glyceraldehyde 3-phosphate + glycerone phosphate in the intracellular. D-fructose-1,6-bisphosphate D-glyceraldehyde-3-phosphate-lyase (glycerone-phosphate-forming) (EC 4.1.2.13), encoded by Bmul_0672 or MetaCyc_GIYO_4488_MONOMER or MetaCyc_GIYO_2586_MONOMER.
- H(+) + NADH(2-) + 3-phosphonato-D-glyceroyl phosphate(4-) <-> D-glyceraldehyde 3-phosphate + NAD(+) + phosphate in the intracellular. D-glyceraldehyde-3-phosphate:NAD+ oxidoreductase (phosphorylating) (EC 1.2.1.12, 1.2.1.13, 1.2.1.59), encoded by Bmul_2747 or MetaCyc_GIYO_490_MONOMER.
- glycerone phosphate <-> D-glyceraldehyde 3-phosphate in the intracellular. D-glyceraldehyde-3-phosphate aldose-ketose-isomerase (EC 5.3.1.1), encoded by Bmul_1026 or MetaCyc_GIYO_2236_MONOMER.
- H(+) + 3-phosphonato-D-glyceroyl phosphate(4-) + NADPH <-> NADP(+) + D-glyceraldehyde 3-phosphate + phosphate in the intracellular. D-glyceraldehyde-3-phosphate:NADP+ oxidoreductase (phosphorylating) (EC 1.2.1.13, 1.2.1.59), encoded by Bmul_2747.
- H2O + NADP(+) + D-glyceraldehyde 3-phosphate <-> 2 H(+) + 3-phospho-D-glycerate + NADPH in the intracellular. D-glyceraldehyde 3-phosphate:NADP+ oxidoreductase (EC 1.2.1.9), encoded by MetaCyc_GIYO_3995_MONOMER or MetaCyc_GIYO_96_MONOMER.
- 3-phospho-D-glycerate <-> 2-phospho-D-glycerate in the intracellular. 2-Phospho-D-glycerate 2,3-phosphomutase (EC 5.4.2.1, 5.4.2.4), encoded by Bmul_0446 or Bmul_2698 or MetaCyc_GIYO_3243_MONOMER or MetaCyc_GIYO_2413_MONOMER or MetaCyc_GIYO_540_MONOMER or MetaCyc_GIYO_2807_MONOMER.
- H2O + phosphoenolpyruvate <-> 2-phospho-D-glycerate in the intracellular. 2-phospho-D-glycerate hydro-lyase (phosphoenolpyruvate-forming) (EC 4.2.1.11), encoded by Bmul_1163 or MetaCyc_GIYO_2089_MONOMER.
- 3-phosphonato-D-glyceroyl phosphate(4-) + ADP <-> 3-phospho-D-glycerate + ATP in the intracellular. ATP:3-phospho-D-glycerate 1-phosphotransferase (EC 2.7.2.3), encoded by Bmul_0670 or MetaCyc_GIYO_2588_MONOMER.
- H2O + NADP(+) + acetaldehyde <-> 2 H(+) + acetate + NADPH in the intracellular. Acetaldehyde:NADP+ oxidoreductase (EC 1.2.1.3, 1.2.1.4, 1.2.1.5), encoded by Bmul_0132 or Bmul_0874 or Bmul_3451 or Bmul_6014 or Bmul_6123.
- H2O + acetaldehyde + NAD(+) <-> 2 H(+) + NADH(2-) + acetate in the intracellular. Acetaldehyde:NAD+ oxidoreductase (EC 1.17.1.4, 1.2.1.18, 1.2.1.19, 1.2.1.21, 1.2.1.22, 1.2.1.24, 1.2.1.28, 1.2.1.3, 1.2.1.31, 1.2.1.32, 1.2.1.36, 1.2.1.39, 1.2.1.41, 1.2.1.46, 1.2.1.47, 1.2.1.48, 1.2.1.5, 1.2.1.69, 1.2.1.8, 1.5.1.12), encoded by Bmul_0132 or Bmul_0874 or Bmul_3451 or Bmul_6014 or Bmul_6123 or MetaCyc_GIYO_4856_MONOMER.
- diphosphate(3-) + AMP + acetyl-CoA(4-) <-> CoA + acetate + ATP in the intracellular. Acetate:CoA ligase (AMP-forming) (EC 6.2.1.1), encoded by Bmul_1085 or Bmul_1992 or Bmul_3657 or Bmul_5345 or Bmul_5976 or MetaCyc_GIYO_4857_MONOMER or MetaCyc_GIYO_1250_MONOMER or MetaCyc_GIYO_2171_MONOMER or MetaCyc_GIYO_5546_MONOMER or MetaCyc_GIYO_6148_MONOMER.
- CoA + acetate + ATP <-> acetyl-CoA(4-) + ADP + phosphate in the intracellular. Acetate:CoA ligase (ADP-forming) (EC 6.2.1.13), encoded by Bmul_1085 or Bmul_1992 or Bmul_3657 or Bmul_5345 or Bmul_5976.
- dihydrolipoylprotein + acetyl-CoA(4-) <-> CoA + [Dihydrolipoyllysine-residue acetyltransferase] S-acetyldihydrolipoyllysine in the intracellular. acetyl-CoA:enzyme N6-(dihydrolipoyl)lysine S-acetyltransferase (EC 2.3.1.12), encoded by Bmul_1134 or Bmul_1436 or Bmul_1133 or Bmul_1135 or Bmul_1434 or Bmul_1435 or Bmul_1745 or Bmul_3949.
- H(+) + [Dihydrolipoyllysine-residue acetyltransferase] S-acetyldihydrolipoyllysine + Thiamine diphosphate <-> 2-Hydroxyethyl-ThPP + Enzyme N6-(lipoyl)lysine in the intracellular. R03270 (EC 1.2.4.1), encoded by Bmul_1133 or Bmul_1434 or Bmul_1435 or Bmul_1134 or Bmul_1135 or Bmul_1436 or Bmul_1745 or Bmul_3949.
- H(+) + H(+) + pyruvate + Thiamine diphosphate <-> CO(2) + 2-Hydroxyethyl-ThPP in the intracellular. pyruvate:thiamin diphosphate acetaldehydetransferase (decarboxylating) (EC 1.2.4.1, 2.2.1.6, 4.1.1.1), encoded by Bmul_1133 or Bmul_1434 or Bmul_1435 or Bmul_0136 or Bmul_1013 or Bmul_1014 or Bmul_4950 or Bmul_1134 or Bmul_1135 or Bmul_1436 or Bmul_1745 or Bmul_3949 or MetaCyc_GIYO_3312_MONOMER or MetaCyc_GIYO_1806_MONOMER or MetaCyc_GIYO_1807_MONOMER or MetaCyc_GIYO_2119_MONOMER.
- H(+) + oxaloacetate + GTP <-> CO(2) + GDP(2-) + phosphoenolpyruvate in the intracellular. GTP:oxaloacetate carboxy-lyase (adding GTP;phosphoenolpyruvate-forming) (EC 4.1.1.32), encoded by Bmul_4179 or Bmul_0868 or MetaCyc_GIYO_4323_MONOMER.
- H(+) + CO(2) + phosphoenolpyruvate + IDP <-> ITP(3-) + oxaloacetate in the intracellular. ITP:oxaloacetate carboxy-lyase (adding ITP; phosphoenolpyruvate-forming) (EC 4.1.1.32, 4.1.1.49), encoded by Bmul_4179 or Bmul_0868.
- CO(2) + ADP + phosphoenolpyruvate <-> ATP + oxaloacetate in the intracellular. ATP:oxaloacetate carboxy-lyase (transphosphorylating;phosphoenolpyruvate-forming) (EC 4.1.1.49), encoded by Bmul_0868 or Bmul_4179.
- H(+) + CO(2) + reduced ferredoxin + acetyl-CoA(4-) <-> CoA + oxidized ferredoxin + pyruvate in the intracellular. pyruvate:ferredoxin 2-oxidoreductase (CoA-acetylating) (EC 1.2.7.-, 1.2.7.1), encoded by Bmul_1133 or Bmul_1134 or Bmul_1135 or Bmul_1434 or Bmul_1435 or Bmul_1436 or Bmul_1745 or Bmul_3949.
- pyruvate + ATP <-> H(+) + ADP + phosphoenolpyruvate in the intracellular. ATP:pyruvate 2-O-phosphotransferase (EC 2.7.1.40), encoded by Bmul_0671 or Bmul_1460 or Bmul_1274 or Bmul_5940 or MetaCyc_GIYO_2587_MONOMER.
- H(+) + NADH(2-) + pyruvate <-> (S)-lactate + NAD(+) in the intracellular. (S)-Lactate:NAD+ oxidoreductase (EC 1.1.1.27), encoded by Bmul_1696 or Bmul_5795.
- H(+) + NADH(2-) + acetaldehyde <-> ethanol + NAD(+) in the intracellular. ethanol:NAD+ oxidoreductase (EC 1.1.1.1, 1.1.1.6, 1.1.1.71, 1.1.1.78), encoded by Bmul_0693 or Bmul_1502 or Bmul_4573 or Bmul_5179 or Bmul_5633 or Bmul_5905 or Bmul_5972 or MetaCyc_GIYO_3337_MONOMER or MetaCyc_GIYO_3714_MONOMER or MetaCyc_GIYO_3934_MONOMER or MetaCyc_GIYO_1738_MONOMER or MetaCyc_GIYO_5616_MONOMER or MetaCyc_GIYO_5629_MONOMER or MetaCyc_GIYO_6060_MONOMER.
- 2 H(+) + 2 ferrocytochrome c + acetaldehyde <-> 2 ferricytochrome c + ethanol in the intracellular. ethanol:cytochrome c oxidoreductase (EC 1.1.2.8), encoded by Bmul_5972 or Bmul_0693 or Bmul_1502 or Bmul_4573 or Bmul_5179 or Bmul_5633 or Bmul_5905.
- H(+) + NADPH + acetaldehyde <-> ethanol + NADP(+) in the intracellular. Ethanol:NADP+ oxidoreductase (EC 1.1.1.1, 1.1.1.184, 1.1.1.191, 1.1.1.2, 1.1.1.21, 1.1.1.215, 1.1.1.263, 1.1.1.265, 1.1.1.283, 1.1.1.71, 1.1.1.72, 1.1.1.79, 1.1.1.91), encoded by Bmul_0693 or Bmul_1502 or Bmul_4573 or Bmul_5179 or Bmul_5633 or Bmul_5905 or Bmul_5972.
- 2 H(+) + 2 a reduced cytochrome cL + acetaldehyde <-> ethanol + 2 Cytochrome cL in the intracellular. ethanol:cytochrome c oxidoreductase (EC 1.1.2.7), encoded by Bmul_0693 or Bmul_1502 or Bmul_4573 or Bmul_5179 or Bmul_5633 or Bmul_5905 or Bmul_5972.
- H(+) + NADH(2-) + Enzyme N6-(lipoyl)lysine <-> dihydrolipoylprotein + NAD(+) in the intracellular. enzyme N6-(dihydrolipoyl)lysine:NAD+ oxidoreductase (EC 1.8.1.4), encoded by Bmul_1135 or Bmul_1745 or Bmul_3949 or Bmul_1746 or Bmul_1747 or Bmul_1133 or Bmul_1134 or Bmul_1434 or Bmul_1435 or Bmul_1436.
- H(+) + D-fructofuranose 1,6-bisphosphate(4-) + ADP <-> ATP + beta-D-fructofuranose 6-phosphate(2-) in the intracellular. ATP:D-fructose-6-phosphate 1-phosphotransferase (EC 2.7.1.11), encoded by Bmul_5875 or Bmul_2381.
- H2O + D-fructofuranose 1,6-bisphosphate(4-) <-> beta-D-fructofuranose 6-phosphate(2-) + phosphate in the intracellular. D-Fructose-1,6-bisphosphate 1-phosphohydrolase (EC 3.1.3.11), encoded by Bmul_2381 or Bmul_5875 or MetaCyc_GIYO_860_MONOMER.
- beta-D-fructofuranose 6-phosphate(2-) <-> alpha-D-glucose 6-phosphate(2-) in the intracellular. alpha-D-Glucose 6-phosphate ketol-isomerase (EC 5.3.1.9), encoded by Bmul_1357 or MetaCyc_GIYO_3600_MONOMER or MetaCyc_GIYO_1884_MONOMER.
- alpha-D-glucose 6-phosphate(2-) <-> alpha-D-glucose 1-phosphate(2-) in the intracellular. alpha-D-Glucose 1-phosphate 1,6-phosphomutase (EC 5.4.2.10, 5.4.2.2, 5.4.2.5, 5.4.2.6, 5.4.2.8), encoded by Bmul_2497 or MetaCyc_GIYO_739_MONOMER.
- alpha-D-glucose 6-phosphate(2-) <-> beta-D-glucose 6-phosphate(2-) in the intracellular. alpha-D-Glucose 6-phosphate ketol-isomerase (EC 5.1.3.15, 5.3.1.9), encoded by Bmul_1357.
- beta-D-fructofuranose 6-phosphate(2-) <-> beta-D-glucose 6-phosphate(2-) in the intracellular. D-glucose-6-phosphate aldose-ketose-isomerase (EC 5.3.1.9), encoded by Bmul_1357 or MetaCyc_GIYO_3600_MONOMER or MetaCyc_GIYO_1884_MONOMER.
- H(+) + beta-D-glucose 6-phosphate(2-) + ADP <-> beta-D-glucose + ATP in the intracellular. ATP:beta-D-glucose 6-phosphotransferase (EC 2.7.1.1, 2.7.1.2), encoded by Bmul_2433 or MetaCyc_GIYO_800_MONOMER.
- beta-D-glucose <-> alpha-D-glucose in the intracellular. D-glucose 1-epimerase (EC 5.1.3.3), encoded by Bmul_4205 or Bmul_5369 or MetaCyc_GIYO_1252_MONOMER or MetaCyc_GIYO_4297_MONOMER or MetaCyc_GIYO_6124_MONOMER.
- H(+) + alpha-D-glucose 6-phosphate(2-) + ADP <-> ATP + alpha-D-glucose in the intracellular. ATP:alpha-D-glucose 6-phosphotransferase (EC 2.7.1.1, 2.7.1.2), encoded by Bmul_2433.
- H2O + alpha-D-glucose 6-phosphate(2-) <-> phosphate + alpha-D-glucose in the intracellular. alpha-D-Glucose 6-phosphate phosphohydrolase (EC 3.1.3.9), encoded by Bmul_2433.
- an oligophosphate + alpha-D-glucose <-> an oligophosphate + alpha-D-glucose 6-phosphate(2-) in the intracellular. Polyphosphate:D-glucose 6-phosphotransferase (EC 2.7.1.63), encoded by Bmul_2433.
- beta-D-glucose + an oligophosphate <-> an oligophosphate + beta-D-glucose 6-phosphate(2-) in the intracellular. Polyphosphate:D-glucose 6-phosphotransferase (EC 2.7.1.63), encoded by Bmul_2433.
- H(+) + AMP + beta-D-glucose 6-phosphate(2-) <-> beta-D-glucose + ADP in the intracellular. ADP:D-glucose 6-phosphotransferase (EC 2.7.1.147), encoded by Bmul_2433.
- H(+) + AMP + alpha-D-glucose 6-phosphate(2-) <-> ADP + alpha-D-glucose in the intracellular. ADP:D-glucose 6-phosphotransferase (EC 2.7.1.147), encoded by Bmul_2433.
- H(+) + AMP + D-fructofuranose 1,6-bisphosphate(4-) <-> ADP + beta-D-fructofuranose 6-phosphate(2-) in the intracellular. ADP:D-fructose-6-phosphate 1-phosphotransferase (EC 2.7.1.146), encoded by Bmul_2381 or Bmul_5875.